D-tagatose 6-phosphate degradation in Tolumonas osonensis

Class: Carbohydrate metabolism. Proteins placed by automatic annotation (unreviewed entries).

Other members. Genes: HNR75_002028 (A0A841GAL3), HNR75_000306 (A0A841GGQ6)
